Pathway: Virion - Ebolavirus, Lyssavirus and Morbillivirus - Apis florea (little honeybee)
KEGG pathway aflr03265
Organism: Apis florea (little honeybee) (Eukaryotes > Animals > Insects > Hymenoptera)
The steps and any description are KEGG's general ones. This genome's genes are matched to them by orthology.
Class: Genetic Information Processing > Information processing in viruses

Genes:
- Fas2 (100867153): neural cell adhesion molecule [K06491]
- 100868857: NPC intracellular cholesterol transporter 1 homolog 1b-like [K12385]
- Npc1a (100870824): NPC intracellular cholesterol transporter 1 isoform X1 [K12385]
